Pyridoxal 5'-phosphate salvage in Algoriella xinjiangensis

Class: Cofactor metabolism. Proteins placed by automatic annotation (unreviewed entries).

Sub-pathway: pyridoxal 5'-phosphate from pyridoxine 5'-phosphate
Step 1 of 1: pyridoxal 5'-phosphate synthase (EC 1.4.3.5). Genes: pdxH (SAMN05421738_106125, A0A1I4W4G9)
  pyridoxine 5'-phosphate + O2 = pyridoxal 5'-phosphate + H2O2 [RHEA:15149]
  pyridoxamine 5'-phosphate + O2 + H2O = pyridoxal 5'-phosphate + H2O2 + NH4(+) [RHEA:15817]
